Organism: Zoysia japonica ssp. nagirizaki
Source: MapMan bin assignment (PLAZA 5.0)

Genes assigned to this bin (1):
- Zjn_sc00001.1.g08720.1.am.mk

MapMan bin: Photosynthesis > photophosphorylation > ATP synthase complex > peripheral CF1 subcomplex > subunit gamma
Identifier: 1.1.9.2.3
Parent bin: Photosynthesis > photophosphorylation > ATP synthase complex > peripheral CF1 subcomplex
